L-threonine biosynthesis in Nitrospirillum iridis

Class: Amino-acid biosynthesis. Proteins placed by automatic annotation (unreviewed entries).

Sub-pathway: L-threonine from L-aspartate
Step 1 of 5: aspartate kinase (EC 2.7.2.4). Genes: FHS74_003051 (A0A7X0B025)
  L-aspartate + ATP = 4-phospho-L-aspartate + ADP [RHEA:23776]
Step 2 of 5: aspartate-semialdehyde dehydrogenase (EC 1.2.1.11). Genes: asd (FHS74_000168, A0A7X0AT81), asd (FHS74_003082, A0A7X0ED77)
  L-aspartate 4-semialdehyde + phosphate + NADP(+) = 4-phospho-L-aspartate + NADPH + H(+) [RHEA:24284]
Step 4 of 5: homoserine kinase (EC 2.7.1.39). Genes: thrB (FHS74_000254, A0A7X0EC74)
  L-homoserine + ATP = O-phospho-L-homoserine + ADP + H(+) [RHEA:13985]
Step 5 of 5: threonine synthase (EC 4.2.3.1). Genes: FHS74_000233 (A0A7X0AV55)
  O-phospho-L-homoserine + H2O = L-threonine + phosphate [RHEA:10840]

Not placed at a step:
Other members. Genes: FHS74_005347 (A0A7X0B4D3)
